A KEGG organism pathway
Organism: Huiozyma naganishii (Eukaryotes > Fungi > Ascomycetes > Saccharomycetes)
Derived from the reference map by orthology, which does not show that the pathway is active here.

Genes:
Knag_RDN18-1 (KNAG_RDN18-1): 18S ribosomal RNA [K01979]
Knag_RDN18-2 (KNAG_RDN18-2): small subunit 18S ribosomal RNA [K01979]
Knag_RDN25-1 (KNAG_RDN25-1): 25S ribosomal RNA [K01982]
Knag_RDN25-2 (KNAG_RDN25-2): large subunit 28S/25S ribosomal RNA [K01982]
KNAG0H03210 (KNAG_0H03210): hypothetical protein [K02863]
KNAG0A02450 (KNAG_0A02450): hypothetical protein [K02864]
KNAG0D00980 (KNAG_0D00980): hypothetical protein [K02865]
KNAG0L00160 (KNAG_0L00160): hypothetical protein [K02866]
KNAG0F01230 (KNAG_0F01230): hypothetical protein [K02867]
KNAG0A07510 (KNAG_0A07510): hypothetical protein [K02868]
KNAG0B03720 (KNAG_0B03720): hypothetical protein [K02870]
KNAG0C04400 (KNAG_0C04400): hypothetical protein [K02870]
KNAG0B03920 (KNAG_0B03920): hypothetical protein [K02871]
KNAG0E01730 (KNAG_0E01730): hypothetical protein [K02872]
KNAG0M01930 (KNAG_0M01930): hypothetical protein [K02872]
KNAG0A05880 (KNAG_0A05880): hypothetical protein [K02873]
KNAG0E02070 (KNAG_0E02070): hypothetical protein [K02873]
KNAG0A06610 (KNAG_0A06610): hypothetical protein [K02875]
KNAG0K02260 (KNAG_0K02260): hypothetical protein [K02876]
KNAG0A06060 (KNAG_0A06060): hypothetical protein [K02877]
KNAG0C01730 (KNAG_0C01730): hypothetical protein [K02879]
KNAG0C02340 (KNAG_0C02340): hypothetical protein [K02880]
KNAG0G03210 (KNAG_0G03210): hypothetical protein [K02882]
KNAG0J00640 (KNAG_0J00640): hypothetical protein [K02882]
KNAG0A01400 (KNAG_0A01400): hypothetical protein [K02883]
KNAG0I02480 (KNAG_0I02480): hypothetical protein [K02884]
KNAG0H00970 (KNAG_0H00970): hypothetical protein [K02885]
KNAG0J02380 (KNAG_0J02380): hypothetical protein [K02885]
KNAG0B03760 (KNAG_0B03760): hypothetical protein [K02886]
KNAG0B01770 (KNAG_0B01770): hypothetical protein [K02888]
KNAG0A01910 (KNAG_0A01910): hypothetical protein [K02889]
KNAG0A03620 (KNAG_0A03620): hypothetical protein [K02889]
KNAG0L00290 (KNAG_0L00290): hypothetical protein [K02891]
KNAG0K02420 (KNAG_0K02420): hypothetical protein [K02893]
KNAG0B02210 (KNAG_0B02210): hypothetical protein [K02894]
KNAG0C03400 (KNAG_0C03400): hypothetical protein [K02894]
KNAG0J01920 (KNAG_0J01920): hypothetical protein [K02895]
KNAG0C03010 (KNAG_0C03010): hypothetical protein [K02896]
KNAG0D03650 (KNAG_0D03650): hypothetical protein [K02896]
KNAG0H02430 (KNAG_0H02430): hypothetical protein [K02896]
KNAG0B05700 (KNAG_0B05700): hypothetical protein [K02898]
KNAG0H01730 (KNAG_0H01730): large subunit ribosomal protein L27 [K02899]
KNAG0M00600 (KNAG_0M00600): hypothetical protein [K02900]
KNAG0B03310 (KNAG_0B03310): hypothetical protein [K02901]
KNAG0F01610 (KNAG_0F01610): hypothetical protein [K02902]
KNAG0H02720 (KNAG_0H02720): hypothetical protein [K02905]
KNAG0L01190 (KNAG_0L01190): hypothetical protein [K02905]
KNAG0A01650 (KNAG_0A01650): hypothetical protein [K02906]
KNAG0G03480 (KNAG_0G03480): hypothetical protein [K02907]
KNAG0D03660 (KNAG_0D03660): hypothetical protein [K02908]
KNAG0D04460 (KNAG_0D04460): hypothetical protein [K02910]
KNAG0I01120 (KNAG_0I01120): hypothetical protein [K02911]
KNAG0C03290 (KNAG_0C03290): hypothetical protein [K02912]
KNAG0B03640 (KNAG_0B03640): hypothetical protein [K02913]
KNAG0H03220 (KNAG_0H03220): hypothetical protein [K02914]
KNAG0D01610 (KNAG_0D01610): hypothetical protein [K02915]
KNAG0L01440 (KNAG_0L01440): hypothetical protein [K02915]
KNAG0A03030 (KNAG_0A03030): hypothetical protein [K02917]
KNAG0J01600 (KNAG_0J01600): hypothetical protein [K02917]
KNAG0B02840 (KNAG_0B02840): hypothetical protein [K02918]
KNAG0C04010 (KNAG_0C04010): hypothetical protein [K02918]
KNAG0M00440 (KNAG_0M00440): hypothetical protein [K02919]
KNAG0D00710 (KNAG_0D00710): hypothetical protein [K02920]
KNAG0D01390 (KNAG_0D01390): hypothetical protein [K02921]
KNAG0F03510 (KNAG_0F03510): hypothetical protein [K02921]
KNAG0C00680 (KNAG_0C00680): hypothetical protein [K02922]
KNAG0F00340 (KNAG_0F00340): hypothetical protein [K02922]
KNAG0C05950 (KNAG_0C05950): hypothetical protein [K02923]
KNAG0C00890 (KNAG_0C00890): hypothetical protein [K02924]
KNAG0L01880 (KNAG_0L01880): hypothetical protein [K02925]
KNAG0B03480 (KNAG_0B03480): hypothetical protein [K02926]
KNAG0C06580 (KNAG_0C06580): hypothetical protein [K02927]
KNAG0L02120 (KNAG_0L02120): hypothetical protein [K02927]
KNAG0F01430 (KNAG_0F01430): hypothetical protein [K02929]
KNAG0H03770 (KNAG_0H03770): hypothetical protein [K02929]
KNAG0J01030 (KNAG_0J01030): hypothetical protein [K02930]
KNAG0A04210 (KNAG_0A04210): hypothetical protein [K02931]
KNAG0J01510 (KNAG_0J01510): hypothetical protein [K02932]
KNAG0E00500 (KNAG_0E00500): hypothetical protein [K02933]
KNAG0B06660 (KNAG_0B06660): hypothetical protein [K02934]
KNAG0E04080 (KNAG_0E04080): hypothetical protein [K02934]
KNAG0F01990 (KNAG_0F01990): hypothetical protein [K02935]
KNAG0E01110 (KNAG_0E01110): hypothetical protein [K02936]
KNAG0J02930 (KNAG_0J02930): hypothetical protein [K02936]
KNAG0F02040 (KNAG_0F02040): hypothetical protein [K02937]
KNAG0I01290 (KNAG_0I01290): hypothetical protein [K02937]
KNAG0H02730 (KNAG_0H02730): hypothetical protein [K02938]
KNAG0L01170 (KNAG_0L01170): hypothetical protein [K02938]
KNAG0I00670 (KNAG_0I00670): hypothetical protein [K02940]
KNAG0M01890 (KNAG_0M01890): hypothetical protein [K02940]
KNAG0D03900 (KNAG_0D03900): hypothetical protein [K02941]
KNAG0A05890 (KNAG_0A05890): hypothetical protein [K02942]
KNAG0B02900 (KNAG_0B02900): hypothetical protein [K02942]
KNAG0C04710 (KNAG_0C04710): hypothetical protein [K02943]
KNAG0L00590 (KNAG_0L00590): hypothetical protein [K02943]
KNAG0H01190 (KNAG_0H01190): hypothetical protein [K02946]
KNAG0G03030 (KNAG_0G03030): hypothetical protein [K02947]
KNAG0J02190 (KNAG_0J02190): hypothetical protein [K02947]
KNAG0K02430 (KNAG_0K02430): hypothetical protein [K02948]
KNAG0H01330 (KNAG_0H01330): hypothetical protein [K02949]
KNAG0J00930 (KNAG_0J00930): hypothetical protein [K02949]
KNAG0D00320 (KNAG_0D00320): hypothetical protein [K02950]
KNAG0E00170 (KNAG_0E00170): hypothetical protein [K02951]
KNAG0M02050 (KNAG_0M02050): hypothetical protein [K02952]
KNAG0D01980 (KNAG_0D01980): hypothetical protein [K02953]
KNAG0F03770 (KNAG_0F03770): hypothetical protein [K02954]
KNAG0C02230 (KNAG_0C02230): hypothetical protein [K02955]
KNAG0C05290 (KNAG_0C05290): hypothetical protein [K02956]
KNAG0C02240 (KNAG_0C02240): hypothetical protein [K02957]
KNAG0D04180 (KNAG_0D04180): hypothetical protein [K02957]
KNAG0L00580 (KNAG_0L00580): hypothetical protein [K02958]
KNAG0D02560 (KNAG_0D02560): hypothetical protein [K02959]
KNAG0A05870 (KNAG_0A05870): hypothetical protein [K02960]
KNAG0E02060 (KNAG_0E02060): hypothetical protein [K02960]
KNAG0F01660 (KNAG_0F01660): hypothetical protein [K02961]
KNAG0B03490 (KNAG_0B03490): hypothetical protein [K02962]
KNAG0C02720 (KNAG_0C02720): hypothetical protein [K02962]
KNAG0L01360 (KNAG_0L01360): hypothetical protein [K02963]
KNAG0B03470 (KNAG_0B03470): hypothetical protein [K02964]
KNAG0C02760 (KNAG_0C02760): hypothetical protein [K02964]
KNAG0D00310 (KNAG_0D00310): hypothetical protein [K02965]
KNAG0A01390 (KNAG_0A01390): hypothetical protein [K02966]
KNAG0K02390 (KNAG_0K02390): hypothetical protein [K02966]
KNAG0B05380 (KNAG_0B05380): hypothetical protein [K02967]
KNAG0C05590 (KNAG_0C05590): hypothetical protein [K02969]
KNAG0C02630 (KNAG_0C02630): hypothetical protein [K02971]
KNAG0A07810 (KNAG_0A07810): hypothetical protein [K02973]
KNAG0B00890 (KNAG_0B00890): hypothetical protein [K02973]
KNAG0C04260 (KNAG_0C04260): hypothetical protein [K02974]
KNAG0L01670 (KNAG_0L01670): hypothetical protein [K02974]
KNAG0B05590 (KNAG_0B05590): hypothetical protein [K02975]
KNAG0D02110 (KNAG_0D02110): hypothetical protein [K02976]
KNAG0A02730 (KNAG_0A02730): hypothetical protein [K02977]
KNAG0F02750 (KNAG_0F02750): hypothetical protein [K02978]
KNAG0F02950 (KNAG_0F02950): hypothetical protein [K02979]
KNAG0B06070 (KNAG_0B06070): hypothetical protein [K02980]
KNAG0D04360 (KNAG_0D04360): hypothetical protein [K02980]
KNAG0F02480 (KNAG_0F02480): hypothetical protein [K02981]
KNAG0F03120 (KNAG_0F03120): hypothetical protein [K02983]
KNAG0B06590 (KNAG_0B06590): hypothetical protein [K02984]
KNAG0E03980 (KNAG_0E03980): hypothetical protein [K02984]
KNAG0F01290 (KNAG_0F01290): hypothetical protein [K02985]
KNAG0I02300 (KNAG_0I02300): hypothetical protein [K02986]
KNAG0M00210 (KNAG_0M00210): hypothetical protein [K02987]
KNAG0L01070 (KNAG_0L01070): hypothetical protein [K02988]
KNAG0D05220 (KNAG_0D05220): hypothetical protein [K02989]
KNAG0A06660 (KNAG_0A06660): hypothetical protein [K02990]
KNAG0A01820 (KNAG_0A01820): hypothetical protein [K02991]
KNAG0A03550 (KNAG_0A03550): hypothetical protein [K02991]
KNAG0D01270 (KNAG_0D01270): hypothetical protein [K02992]
KNAG0H03330 (KNAG_0H03330): hypothetical protein [K02993]
KNAG0M01880 (KNAG_0M01880): hypothetical protein [K02993]
KNAG0A05190 (KNAG_0A05190): hypothetical protein [K02994]
KNAG0B02330 (KNAG_0B02330): hypothetical protein [K02995]
KNAG0C03550 (KNAG_0C03550): hypothetical protein [K02995]
KNAG0K02010 (KNAG_0K02010): hypothetical protein [K02996]
KNAG0A01900 (KNAG_0A01900): hypothetical protein [K02997]
KNAG0A03610 (KNAG_0A03610): hypothetical protein [K02997]
KNAG0E00830 (KNAG_0E00830): hypothetical protein [K02998]
KNAG0G00670 (KNAG_0G00670): hypothetical protein [K02998]
KNAG0E02310 (KNAG_0E02310): guanine nucleotide-binding protein subunit beta-2-like 1 protein [K14753]
KNAG0A01450 (KNAG_0A01450): hypothetical protein [K15033; EC 3.1.1.29]
KNAG0A05410 (KNAG_0A05410): hypothetical protein [K17402]
KNAG0F01910 (KNAG_0F01910): hypothetical protein [K17408]
KNAG0G00660 (KNAG_0G00660): hypothetical protein [K17411]
KNAG0A04830 (KNAG_0A04830): hypothetical protein [K17413]
KNAG0C03370 (KNAG_0C03370): hypothetical protein [K17415]
KNAG0D02990 (KNAG_0D02990): hypothetical protein [K17417]
KNAG0C02860 (KNAG_0C02860): hypothetical protein [K17421]
KNAG0C01670 (KNAG_0C01670): hypothetical protein [K17422]
KNAG0A07490 (KNAG_0A07490): hypothetical protein [K17424]
KNAG0F00630 (KNAG_0F00630): hypothetical protein [K17427]
KNAG0B06570 (KNAG_0B06570): hypothetical protein [K17428]
KNAG0I02850 (KNAG_0I02850): hypothetical protein [K17430]
KNAG0J02120 (KNAG_0J02120): hypothetical protein [K17434]
KNAG0C01770 (KNAG_0C01770): hypothetical protein [K17435]
KNAG0J02770 (KNAG_0J02770): hypothetical protein [K17437]
KNAG0K01900 (KNAG_0K01900): hypothetical protein [K17438]
KNAG0C05450 (KNAG_0C05450): hypothetical protein [K17439]
KNAG0C01050 (KNAG_0C01050): hypothetical protein [K17440]
KNAG0K01860 (KNAG_0K01860): hypothetical protein [K27290]

The pathway described above: Ribosome - Huiozyma naganishii
KEGG pathway kng03010
Class: Genetic Information Processing > Translation
